Alanine and aspartate metabolism in Vitreoscilla massiliensis CSUR P2036
Subsystem of AGORA2 Vitreoscilla massiliensis CSUR P2036, a genome-scale metabolic model of Vitreoscilla massiliensis CSUR P2036, version 2.01. It holds 9 reactions and 15 genes.

1. Alanine Racemase, EC 5.1.1.1
   L-alanine <-> D-alanine  (cytosol)
   Genes: BN3003_RS06185 or BN3003_RS00290

2. D-alanine--D-alanine ligase (EC 6.3.2.4)
   2 D-alanine + ATP -> ADP + D-Alanyl-D-alanine + proton + hydrogenphosphate  (cytosol)
   Genes: BN3003_RS02455 or BN3003_RS09690

3. D-alanine-D-alanine dipeptidase, EC 3.4.13.22
   D-Alanyl-D-alanine + Water -> 2 D-alanine  (cytosol)
   Genes: BN3003_RS15450

4. aspartase racemase, EC 5.1.1.13
   D-aspartate <-> L-aspartate  (cytosol)
   Genes: BN3003_RS00290

5. Argininosuccinate Synthase, EC 6.3.4.5
   L-aspartate + ATP + L-citrulline -> AMP + N(omega)-(L-Arginino)succinate + proton + Diphosphate  (cytosol)
   Genes: BN3003_RS15790

6. Argininosuccinate Lyase, EC 4.3.2.1
   N(omega)-(L-Arginino)succinate <-> L-arginine + Fumarate  (cytosol)
   Genes: BN3003_RS12475

7. Aspartate Transaminase, EC 2.6.1.1
   2-Oxoglutarate + L-aspartate <-> L-glutamate + Oxaloacetate  (cytosol)
   Genes: (BN3003_RS14075 or BN3003_RS02965) or BN3003_RS07680 or BN3003_RS05895

8. ala-L[c]:3-oxopropanoate aminotransferase, EC 2.6.1.18
   2-methyl-3-oxopropanoate + L-alanine <-> (S)-3-aminoisobutyric acid + Pyruvate  (cytosol)
   Genes: BN3003_RS01315 or BN3003_RS16770 or BN3003_RS16045

9. L-Asparagine Amidohydrolase / Cyanoamino Acid Metabolism / Nitrogen Metabolism Ec:3.5.1.1 Ec:3.5.1.38
   L-asparagine + Water -> L-aspartate + Ammonium  (cytosol)
   Genes: BN3003_RS16835

Genes: BN3003_RS02455, BN3003_RS09690, BN3003_RS15450, BN3003_RS06185, BN3003_RS00290, BN3003_RS12475, BN3003_RS15790, BN3003_RS14075, BN3003_RS02965, BN3003_RS07680, BN3003_RS05895, BN3003_RS01315, BN3003_RS16770, BN3003_RS16045, BN3003_RS16835